A KEGG organism pathway
Organism: Pontibacter korlensis (Prokaryotes > Bacteria > Bacteroidota > Pontibacter)
The steps and any description are KEGG's general ones. This genome's genes are matched to them by orthology.

Reaction sequence 1
(1) 5-Phospho-alpha-D-ribose 1-diphosphate <=> 1-(5-Phospho-D-ribosyl)-ATP. 1-(5-Phospho-D-ribosyl)-ATP + Diphosphate <=> ATP + 5-Phospho-alpha-D-ribose 1-diphosphate (R01071, EC 2.4.2.17). Catalysed by ATP phosphoribosyltransferase: PKOR_19035.
(2) 1-(5-Phospho-D-ribosyl)-ATP => Phosphoribosyl-AMP. 1-(5-Phospho-D-ribosyl)-ATP + H2O <=> Phosphoribosyl-AMP + Diphosphate (R04035, EC 3.6.1.31). Catalysed by phosphoribosyl-AMP cyclohydrolase / phosphoribosyl-ATP pyrophosphohydrolase: PKOR_18940.
(3) Phosphoribosyl-AMP => 5-(5-Phospho-D-ribosylaminoformimino)-1-(5-phosphoribosyl)-imidazole-4-carboxamide. Phosphoribosyl-AMP + H2O <=> 5-(5-Phospho-D-ribosylaminoformimino)-1-(5-phosphoribosyl)-imidazole-4-carboxamide (R04037, EC 3.5.4.19). Catalysed by phosphoribosyl-AMP cyclohydrolase / phosphoribosyl-ATP pyrophosphohydrolase: PKOR_18940.
(4) 5-(5-Phospho-D-ribosylaminoformimino)-1-(5-phosphoribosyl)-imidazole-4-carboxamide <=> N-(5'-Phospho-D-1'-ribulosylformimino)-5-amino-1-(5''-phospho-D-ribosyl)-4-imidazolecarboxamide (R04640, EC 5.3.1.16). Catalysed by phosphoribosylformimino-5-aminoimidazole carboxamide ribotide isomerase: PKOR_18950.
(5) N-(5'-Phospho-D-1'-ribulosylformimino)-5-amino-1-(5''-phospho-D-ribosyl)-4-imidazolecarboxamide => D-erythro-1-(Imidazol-4-yl)glycerol 3-phosphate. N-(5'-Phospho-D-1'-ribulosylformimino)-5-amino-1-(5''-phospho-D-ribosyl)-4-imidazolecarboxamide + L-Glutamine <=> D-erythro-1-(Imidazol-4-yl)glycerol 3-phosphate + 1-(5'-Phosphoribosyl)-5-amino-4-imidazolecarboxamide + L-Glutamate (R04558, EC 4.3.2.10). Catalysed by imidazole glycerol-phosphate synthase subunit HisF: PKOR_18945; imidazole glycerol-phosphate synthase subunit HisH: hisH (PKOR_18955).
(6) D-erythro-1-(Imidazol-4-yl)glycerol 3-phosphate => 3-(Imidazol-4-yl)-2-oxopropyl phosphate. D-erythro-1-(Imidazol-4-yl)glycerol 3-phosphate <=> 3-(Imidazol-4-yl)-2-oxopropyl phosphate + H2O (R03457, EC 4.2.1.19). Catalysed by imidazoleglycerol-phosphate dehydratase / histidinol-phosphatase: PKOR_19020.
(7) 3-(Imidazol-4-yl)-2-oxopropyl phosphate <=> L-Histidinol phosphate. L-Histidinol phosphate + 2-Oxoglutarate <=> 3-(Imidazol-4-yl)-2-oxopropyl phosphate + L-Glutamate (R03243, EC 2.6.1.9). Catalysed by histidinol-phosphate aminotransferase: PKOR_19025.
(8) L-Histidinol phosphate => L-Histidinol. L-Histidinol phosphate + H2O <=> L-Histidinol + Orthophosphate (R03013, EC 3.1.3.15). Catalysed by imidazoleglycerol-phosphate dehydratase / histidinol-phosphatase: PKOR_19020.
(9) L-Histidinol => L-Histidinal. L-Histidinol + NAD+ <=> L-Histidinal + NADH + H+ (R03012, EC 1.1.1.23). Catalysed by histidinol dehydrogenase: PKOR_19030.
(10) L-Histidinal => L-Histidine. L-Histidinal + H2O + NAD+ <=> L-Histidine + NADH + H+ (R01163, EC 1.1.1.23). Catalysed by histidinol dehydrogenase: PKOR_19030.

Reaction sequence 2 (genes listed for only part of it)
(1) L-Histidine => Urocanate. L-Histidine <=> Urocanate + Ammonia (R01168, EC 4.3.1.3). Catalysed by histidine ammonia-lyase: PKOR_16840.
(2) Urocanate => 4-Imidazolone-5-propanoate. 4-Imidazolone-5-propanoate <=> Urocanate + H2O (R02914, EC 4.2.1.49). Catalysed by urocanate hydratase: PKOR_21170.
(3) 4-Imidazolone-5-propanoate => N-Formimino-L-glutamate. 4-Imidazolone-5-propanoate + H2O <=> N-Formimino-L-glutamate (R02288, EC 3.5.2.7). Catalysed by imidazolonepropionase: PKOR_21165.
(4) N-Formimino-L-glutamate => N-Formyl-L-glutamate. Reaction R02286. No gene is listed for this step.
(5) N-Formyl-L-glutamate => L-Glutamate. Reaction R00525. No gene is listed for this step.
  Alternative to steps 4-5: N-Formimino-L-glutamate => L-Glutamate. N-Formimino-L-glutamate + H2O <=> L-Glutamate + Formamide (R02285, EC 3.5.3.8). Catalysed by formiminoglutamase: PKOR_21160.

Further reactions
  L-Histidine => Hercynine. L-Histidine + 3 S-Adenosyl-L-methionine + H+ <=> Hercynine + 3 S-Adenosyl-L-homocysteine (R01169, EC 2.1.1.44). Catalysed by L-histidine Nalpha-methyltransferase: PKOR_03290, PKOR_17700.
  Imidazole-4-acetaldehyde => Imidazole-4-acetate. Imidazole-4-acetaldehyde + NAD+ + H2O <=> Imidazole-4-acetate + NADH + H+ (R04065, EC 1.2.1.3). Catalysed by aldehyde dehydrogenase (NAD+): PKOR_21585.

The pathway described above: Histidine metabolism - Pontibacter korlensis
KEGG pathway pko00340
Class: Metabolism > Amino acid metabolism

Modules complete in this genome
  Histidine biosynthesis, PRPP => histidine (M00026)
  Histidine degradation, histidine => N-formiminoglutamate => glutamate (M00045)
